A KEGG organism pathway
Organism: Aquibium oceanicum (Prokaryotes > Bacteria > Alphaproteobacteria > Aquibium)
Derived from the reference map by orthology, which does not show that the pathway is active here.
Only part of this genome's gene assignments is listed here.

Reactions
  Palmitoyl-CoA => Hexadecanoic acid. Palmitoyl-CoA + H2O <=> CoA + Hexadecanoic acid (R01274, EC 3.1.2.-). Catalysed by acyl-CoA thioesterase: BSQ44_18180.

The pathway described above: Biosynthesis of unsaturated fatty acids - Aquibium oceanicum
KEGG pathway meso01040
Class: Metabolism > Lipid metabolism
